Butanoate metabolism in Apis mellifera
Subsystem of Path2Models BMID000000141455, a genome-scale metabolic model of Apis mellifera. It holds 14 reactions and 23 genes.
The model assigns no subsystems; reactions are grouped by the KEGG pathway of their KEGG reaction, so a group may be only a fragment of its pathway. Arrows are two-way because the pipeline did not curate directions.

- H(+) + crotonoyl-CoA(4-) + FADH2 <=> H(+) + butanoyl-CoA + FAD in the intracellular. Butanoyl-CoA:oxygen 2-oxidoreductase (EC 1.3.3.6, 1.3.8.1, 1.3.8.7, 1.3.99.-, 1.3.99.2, 1.3.99.3), encoded by LOC409712 or Arc42 or Mcad or LOC412020 or LOC552757. KEGG R01175.
- H(+) + NADH(2-) + crotonoyl-CoA(4-) <=> butanoyl-CoA + NAD(+) in the intracellular. Butanoyl-CoA:(acceptor) 2,3-oxidoreductase (EC 1.3.1.44, 1.3.8.1, 1.3.99.2), encoded by Arc42 or Mcad or LOC409712 or LOC412020 or LOC552757. KEGG R01171.
- H2O + crotonoyl-CoA(4-) <=> (S)-3-hydroxybutanoyl-CoA(4-) in the intracellular. (S)-3-Hydroxybutanoyl-CoA hydro-lyase (EC 4.2.1.-, 4.2.1.116, 4.2.1.17, 4.2.1.55), encoded by Echs1 or Mtpalpha. KEGG R03026.
- acetoacetate + succinyl-CoA(5-) <=> acetoacetyl-CoA(4-) + succinate(2-) in the intracellular. succinyl-CoA:acetoacetate CoA-transferase (EC 2.8.3.5), encoded by SCOT. KEGG R00410.
- CoA + acetoacetyl-CoA(4-) <=> 2 acetyl-CoA(4-) in the intracellular. Acetyl-CoA:acetyl-CoA C-acetyltransferase (EC 2.3.1.16, 2.3.1.9), encoded by Acat1. KEGG R00238.
- H(+) + CoA + (3S)-3-hydroxy-3-methylglutaryl-CoA(5-) <=> acetoacetyl-CoA(4-) + H2O + acetyl-CoA(4-) in the intracellular. acetyl-CoA:acetoacetyl-CoA C-acetyltransferase (thioester-hydrolysing, carboxymethyl-forming) (EC 2.3.3.10, 4.1.3.5), encoded by LOC413763. KEGG R01978.
- acetoacetate + acetyl-CoA(4-) <=> (3S)-3-hydroxy-3-methylglutaryl-CoA(5-) in the intracellular. (S)-3-hydroxy-3-methylglutaryl-CoA acetoacetate-lyase (acetyl-CoA-forming) (EC 4.1.3.4), encoded by LOC726494. KEGG R01360.
- CoA + pyruvate <=> acetyl-CoA(4-) + formate in the intracellular. Acetyl-CoA:formate C-acetyltransferase (EC 1.97.1.4, 2.3.1.54), encoded by Pdhb or LOC412522 or LOC551039 or LOC551103 or LOC551631. KEGG R00212.
- H(+) + CO(2) + reduced ferredoxin + acetyl-CoA(4-) <=> CoA + oxidized ferredoxin + pyruvate in the intracellular. pyruvate:ferredoxin 2-oxidoreductase (CoA-acetylating) (EC 1.2.7.-, 1.2.7.1), encoded by Pdhb or LOC412522 or LOC551039 or LOC551103 or LOC551631. KEGG R01196.
- 4-oxobutanoate + L-alanine zwitterion <=> 4-aminobutanoate + pyruvate in the intracellular. 4-aminobutyrate transaminase (pyruvate dependent) (EC 2.6.1.-, 2.6.1.96), encoded by Gabat. KEGG R10178.
- 4-oxobutanoate + L-glutamate <=> 4-aminobutanoate + 2-oxoglutarate in the intracellular. 4-aminobutanoate:2-oxoglutarate aminotransferase (EC 2.6.1.19), encoded by Gabat. KEGG R01648.
- H(+) + L-glutamate <=> CO(2) + 4-aminobutanoate in the intracellular. L-glutamate 1-carboxy-lyase (4-aminobutanoate-forming) (EC 4.1.1.15, 4.1.1.19), encoded by Gad1. KEGG R00261.
- H(+) + 2-hydroxyglutarate(2-) + FAD <=> H(+) + 2-oxoglutarate + FADH2 in the intracellular. 2-Hydroxyglutarate:(acceptor) 2-oxidoreductase (EC 1.1.99.2), encoded by L2HGDH. KEGG R03534.
- succinate(2-) + Ubiquinone <=> Ubiquinol + fumarate(2-) in the intracellular. Succinate:ubiquinone oxidoreductase (EC 1.3.5.1), encoded by LOC409549 or SdhA or SdhB or SdhD. KEGG R02164.

Genes: LOC409549, SdhA, SdhB, SdhD, LOC409712, Arc42, Mcad, LOC412020, LOC552757, Echs1, Mtpalpha, Acat1, LOC413763, LOC726494, SCOT, Gabat, Gad1, L2HGDH, Pdhb, LOC412522, LOC551039, LOC551103, LOC551631